N-acetylmuramate degradation in Dielma fastidiosa

Class: Amino-sugar metabolism. Proteins placed by automatic annotation (unreviewed entries).

Member: N-acetylmuramic acid 6-phosphate etherase (EC 4.2.1.126). Genes: murQ (DES51_101127, A0A2V2FHH6), murQ (DES51_12021, A0A318KS92)
  N-acetyl-D-muramate 6-phosphate + H2O = N-acetyl-D-glucosamine 6-phosphate + (R)-lactate [RHEA:26410]
